Organism: Rattus norvegicus

Ligands in cell-cell communication lists:
1. Rln3 (Relaxin-3): listed by ConnectomeDB2025; inferred from the human pair; PMID 14522968

Receptor: Gpr135
Protein name: G protein-coupled receptor 135